Isoprenoid biosynthesis in Castellaniella defragrans 65Phen

Genome GCF_000612685.1 (Betaproteobacteria); 13 of 18 orthologous groups present.

- GlpA, Glycerol-3-phosphate dehydrogenase (COG0578; EC 1.1.5.3): BN940_RS11545 (WP_043683197.1, 561 aa)
  a quinone + sn-glycerol 3-phosphate = dihydroxyacetone phosphate + a quinol
- GpsA, Glycerol-3-phosphate dehydrogenase (COG0240; EC 1.1.1.94): BN940_RS03170 (WP_043680070.1, 346 aa)
  (1) sn-glycerol 3-phosphate + NAD(+) = dihydroxyacetone phosphate + NADH + H(+). (2) sn-glycerol 3-phosphate + NADP(+) = dihydroxyacetone phosphate + NADPH + H(+)
- DAK1, Dihydroxyacetone kinase (COG2376; EC 2.7.1.29;EC 2.7.1.121): BN940_RS14355 (WP_043684114.1, 338 aa), BN940_RS14360 (WP_043684117.1, 207 aa)
  dihydroxyacetone + ATP = dihydroxyacetone phosphate + ADP + H(+); dihydroxyacetone + phosphoenolpyruvate = dihydroxyacetone phosphate + pyruvate
- PksG, 3-hydroxy-3-methylglutaryl CoA synthase (COG3425; EC 2.3.3.10): BN940_RS13790 (WP_052355880.1, 491 aa)
  acetoacetyl-CoA + acetyl-CoA + H2O = (3S)-3-hydroxy-3-methylglutaryl-CoA + CoA + H(+)
- Idi, Isopentenyldiphosphate isomerase (COG1443; EC 5.3.3.2): BN940_RS01990 (WP_242404248.1, 290 aa)
  isopentenyl diphosphate = dimethylallyl diphosphate
- LldD, Isopentenyl-diphosphate delta-isomerase (COG1304; EC 5.3.3.2): BN940_RS04700 (WP_043680667.1, 386 aa), BN940_RS04820 (WP_043680732.1, 364 aa), BN940_RS16730 (WP_043684913.1, 378 aa)
  isopentenyl diphosphate = dimethylallyl diphosphate
- Dxr, 1-deoxy-D-xylulose 5-phosphate reductoisomerase (COG0743; EC 1.1.1.267): BN940_RS09540 (WP_043682494.1, 401 aa)
  2-C-methyl-D-erythritol 4-phosphate + NADP(+) = 1-deoxy-D-xylulose 5-phosphate + NADPH + H(+)
- IspA, Geranylgeranyl pyrophosphate synthase (COG0142; EC 2.5.1.10): BN940_RS03500 (WP_043680202.1, 321 aa), BN940_RS12180 (WP_043683428.1, 305 aa)
  isopentenyl diphosphate + (2E)-geranyl diphosphate = (2E,6E)-farnesyl diphosphate + diphosphate
- IspD, 2-C-methyl-D-erythritol 4-phosphate cytidylyltransferase (COG1211; EC 2.7.7.60): BN940_RS04955 (WP_052355619.1, 246 aa)
  2-C-methyl-D-erythritol 4-phosphate + CTP + H(+) = 4-CDP-2-C-methyl-D-erythritol + diphosphate
- IspE, 4-diphosphocytidyl-2-C-methyl-D-erythritol 2-phosphate synthase (COG1947; EC 2.7.1.148): BN940_RS15790 (WP_084330736.1, 305 aa)
  4-CDP-2-C-methyl-D-erythritol + ATP = 4-CDP-2-C-methyl-D-erythritol 2-phosphate + ADP + H(+)
- IspF, 2-C-methyl-D-erythritol 2,4-cyclodiphosphate synthase (COG0245; EC 4.6.1.12): BN940_RS04960 (WP_043680789.1, 163 aa)
  4-CDP-2-C-methyl-D-erythritol 2-phosphate = 2-C-methyl-D-erythritol 2,4-cyclic diphosphate + CMP
- IspG, 4-hydroxy-3-methylbut-2-enyl diphosphate synthase IspG/GcpE (COG0821; EC 1.17.7.1;EC 1.17.7.3): BN940_RS08035 (WP_052355699.1, 436 aa)
  (2E)-4-hydroxy-3-methylbut-2-enyl diphosphate + 2 oxidized [2Fe-2S]-[ferredoxin] + H2O = 2-C-methyl-D-erythritol 2,4-cyclic diphosphate + 2 reduced [2Fe-2S]-[ferredoxin] + H(+); (2E)-4-hydroxy-3-methylbut-2-enyl diphosphate + oxidized [flavodoxin] + H2O + 2 H(+) = 2-C-methyl-D-erythritol 2,4-cyclic diphosphate + reduced [flavodoxin]
- IspH, 4-Hydroxy-3-methylbut-2-enyl diphosphate reductase IspH (COG0761; EC 1.17.7.4): BN940_RS05590 (WP_052356043.1, 324 aa)
  (1) isopentenyl diphosphate + 2 oxidized [2Fe-2S]-[ferredoxin] + H2O = (2E)-4-hydroxy-3-methylbut-2-enyl diphosphate + 2 reduced [2Fe-2S]-[ferredoxin] + 2 H(+). (2) dimethylallyl diphosphate + 2 oxidized [2Fe-2S]-[ferredoxin] + H2O = (2E)-4-hydroxy-3-methylbut-2-enyl diphosphate + 2 reduced [2Fe-2S]-[ferredoxin] + 2 H(+)
Not found in this genome: GldA (COG0371), HMG1 (COG1257), ERG12 (COG1577), ERG8 (COG3890), MVD1 (COG3407)
